Pathway: Glycerolipid metabolism - Sulfuriferula sp. AH1
KEGG pathway sulf00561
Organism: Sulfuriferula sp. AH1 (Prokaryotes > Bacteria > Betaproteobacteria > Sulfuriferula)
The steps and any description are KEGG's general ones. This genome's genes are matched to them by orthology.
Class: Metabolism > Lipid metabolism

Reactions:
1-Acyl-sn-glycerol 3-phosphate => Phosphatidate. Phosphatidate + CoA <=> 1-Acyl-sn-glycerol 3-phosphate + Acyl-CoA (R02241, EC 2.3.1.51). Catalysed by 1-acyl-sn-glycerol-3-phosphate acyltransferase: CAP31_01440, CAP31_12290.
Acyl phosphate + sn-Glycerol 3-phosphate => 1-Acyl-sn-glycerol 3-phosphate. Acyl phosphate + sn-Glycerol 3-phosphate <=> 1-Acyl-sn-glycerol 3-phosphate + Orthophosphate (R12241, EC 2.3.1.275). Catalysed by acyl phosphate:glycerol-3-phosphate acyltransferase: CAP31_04370.
1,2-Diacyl-sn-glycerol => Phosphatidate. ATP + 1,2-Diacyl-sn-glycerol <=> ADP + Phosphatidate (R02240, EC 2.7.1.107). Catalysed by diacylglycerol kinase (ATP): CAP31_00330.
1,2-Diacyl-sn-glycerol => 1,2-Diacyl-3-alpha-D-glucosyl-sn-glycerol. UDP-glucose + 1,2-Diacyl-sn-glycerol <=> UDP + 1,2-Diacyl-3-alpha-D-glucosyl-sn-glycerol (R10850, EC 2.4.1.337). Catalysed by 1,2-diacylglycerol 3-alpha-glucosyltransferase: CAP31_01110.
Acyl-[acyl-carrier protein] => Acyl phosphate. Acyl-[acyl-carrier protein] + Orthophosphate <=> Acyl phosphate + Acyl-carrier protein (R12240, EC 2.3.1.274). Catalysed by phosphate acyltransferase: CAP31_08015.
